A KEGG organism pathway
Organism: Paenibacillus lutimineralis (Prokaryotes > Bacteria > Bacilli > Paenibacillus)
Genes are placed on KEGG's reference pathway by orthology. The organism may not use every step.

[Reaction sequence 1 (genes listed for only part of it)]
1) Malonyl-[acyl-carrier protein] => Malonyl-[acp] methyl ester. Reaction R09543. No gene is listed for this step.
2) Malonyl-[acp] methyl ester => 3-Ketoglutaryl-[acp] methyl ester. Malonyl-[acp] methyl ester + Malonyl-[acyl-carrier protein] <=> 3-Ketoglutaryl-[acp] methyl ester + CO2 + Acyl-carrier protein (R10115, EC 2.3.1.179). Catalysed by 3-oxoacyl-[acyl-carrier-protein] synthase II: fabF (EI981_15400), fabF (EI981_18015).
3) 3-Ketoglutaryl-[acp] methyl ester => 3-Hydroxyglutaryl-[acp] methyl ester. 3-Ketoglutaryl-[acp] methyl ester + NADPH + H+ <=> 3-Hydroxyglutaryl-[acp] methyl ester + NADP+ (R10116, EC 1.1.1.100). Catalysed by 3-oxoacyl-[acyl-carrier protein] reductase: EI981_04140, EI981_13750, EI981_17475, fabG (EI981_18025), EI981_23250, EI981_23770, EI981_27190.
4) 3-Hydroxyglutaryl-[acp] methyl ester => Enoylglutaryl-[acp] methyl ester. 3-Hydroxyglutaryl-[acp] methyl ester <=> Enoylglutaryl-[acp] methyl ester + H2O (R10117, EC 4.2.1.59). Catalysed by 3-hydroxyacyl-[acyl-carrier-protein] dehydratase: EI981_20580, fabZ (EI981_26425).
5) Enoylglutaryl-[acp] methyl ester => Glutaryl-[acp] methyl ester. Reaction R10118. No gene is listed for this step.
6) Glutaryl-[acp] methyl ester => 3-Ketopimeloyl-[acp] methyl ester. Glutaryl-[acp] methyl ester + Malonyl-[acyl-carrier protein] <=> 3-Ketopimeloyl-[acp] methyl ester + CO2 + Acyl-carrier protein (R10119, EC 2.3.1.179). Catalysed by 3-oxoacyl-[acyl-carrier-protein] synthase II: fabF.
7) 3-Ketopimeloyl-[acp] methyl ester => 3-Hydroxypimeloyl-[acp] methyl ester. 3-Ketopimeloyl-[acp] methyl ester + NADPH + H+ <=> 3-Hydroxypimeloyl-[acp] methyl ester + NADP+ (R10120, EC 1.1.1.100). Catalysed by 3-oxoacyl-[acyl-carrier protein] reductase: EI981_04140, EI981_13750, EI981_17475, fabG, EI981_23250, EI981_23770, EI981_27190.
8) 3-Hydroxypimeloyl-[acp] methyl ester => Enoylpimeloyl-[acp] methyl ester. 3-Hydroxypimeloyl-[acp] methyl ester <=> Enoylpimeloyl-[acp] methyl ester + H2O (R10121, EC 4.2.1.59). Catalysed by 3-hydroxyacyl-[acyl-carrier-protein] dehydratase: EI981_20580, fabZ.
9) Enoylpimeloyl-[acp] methyl ester => Pimeloyl-[acyl-carrier protein] methyl ester. Reaction R10122. No gene is listed for this step.
10) Pimeloyl-[acyl-carrier protein] methyl ester => Pimeloyl-[acyl-carrier protein]. Reaction R09725. No gene is listed for this step.

[Further reactions]
  Biotin => Biotinyl-5'-AMP. ATP + Biotin <=> Diphosphate + Biotinyl-5'-AMP (R01074, EC 6.3.4.15). Catalysed by BirA family transcriptional regulator, biotin operon repressor / biotin---[acetyl-CoA-carboxylase] ligase: EI981_10525.
  Biotinyl-5'-AMP => Holo-[carboxylase]. Biotinyl-5'-AMP + Apo-[carboxylase] <=> AMP + Holo-[carboxylase] (R05145, EC 6.3.4.15). Catalysed by BirA family transcriptional regulator, biotin operon repressor / biotin---[acetyl-CoA-carboxylase] ligase: EI981_10525.

This pathway is Biotin metabolism - Paenibacillus lutimineralis.
KEGG pathway plut00780
Class: Metabolism > Metabolism of cofactors and vitamins
